# Protein modification > glycosylation > N-linked glycosylation > dolichol-phosphate biosynthesis

Organism: Chenopodium quinoa
Source: MapMan bin assignment (MapMan store resource 546)

Protein modification > glycosylation > N-linked glycosylation > dolichol-phosphate biosynthesis > polyprenol reductase (PPRD) (2):
- aur62010373-ra
- aur62016846-ra

Protein modification > glycosylation > N-linked glycosylation > dolichol-phosphate biosynthesis > dehydro-dolichyl diphosphate synthase (DPS) (6):
aur62030432-ra, aur62030434-ra, aur62001653-ra, aur62010466-ra, aur62032593-ra, aur62031702-ra

Protein modification > glycosylation > N-linked glycosylation > dolichol-phosphate biosynthesis > cis-prenyltransferase (LEW1) (3):
aur62011341-ra, aur62016719-ra, aur62032493-ra

Protein modification > glycosylation > N-linked glycosylation > dolichol-phosphate biosynthesis > dolichol kinase (DOK) (2):
aur62029209-ra, aur62014926-ra

Identifier: 18.1.1.1
Parent bin: Protein modification > glycosylation > N-linked glycosylation
Child terms with annotated genes: Protein modification > glycosylation > N-linked glycosylation > dolichol-phosphate biosynthesis > polyprenol reductase (PPRD) (2); Protein modification > glycosylation > N-linked glycosylation > dolichol-phosphate biosynthesis > dehydro-dolichyl diphosphate synthase (DPS) (6); Protein modification > glycosylation > N-linked glycosylation > dolichol-phosphate biosynthesis > cis-prenyltransferase (LEW1) (3); Protein modification > glycosylation > N-linked glycosylation > dolichol-phosphate biosynthesis > dolichol kinase (DOK) (2)
